Pathway: Butanoate metabolism - Polypterus senegalus (gray bichir)
KEGG pathway psex00650
Organism: Polypterus senegalus (gray bichir) (Eukaryotes > Animals > Fishes > other Actinopterygii)
Genes are placed on KEGG's reference pathway by orthology. The organism may not use every step.
Class: Metabolism > Carbohydrate metabolism

GABA (gamma-Aminobutyrate) shunt (module M00027, complete in this genome)
1. L-Glutamate => 4-Aminobutanoate. L-Glutamate <=> 4-Aminobutanoate + CO2 (R00261, EC 4.1.1.15). Catalysed by glutamate decarboxylase: gad3 (120529396), gad2 (120529778), gad1b (120531831).
2. 4-Aminobutanoate <=> Succinate semialdehyde. 4-Aminobutanoate + 2-Oxoglutarate <=> Succinate semialdehyde + L-Glutamate (R01648, EC 2.6.1.19). Catalysed by 4-aminobutyrate aminotransferase / (S)-3-amino-2-methylpropionate transaminase: abat (120543275).
3. Succinate semialdehyde => Succinate. Succinate semialdehyde + NAD+ + H2O <=> Succinate + NADH + H+ (R00713, EC 1.2.1.24). Catalysed by succinate-semialdehyde dehydrogenase: aldh5a1 (120516969).

Ketone body biosynthesis, acetyl-CoA => acetoacetate/3-hydroxybutyrate/acetone (module M00088, partly present)
1. Acetyl-CoA <=> Acetoacetyl-CoA. 2 Acetyl-CoA <=> CoA + Acetoacetyl-CoA (R00238, EC 2.3.1.9). Catalysed by acetyl-CoA C-acetyltransferase: acat2 (120516356), acat1 (120523303).
2. Acetoacetyl-CoA + Acetyl-CoA => (S)-3-Hydroxy-3-methylglutaryl-CoA. (S)-3-Hydroxy-3-methylglutaryl-CoA + CoA <=> Acetyl-CoA + H2O + Acetoacetyl-CoA (R01978, EC 2.3.3.10). Catalysed by hydroxymethylglutaryl-CoA synthase: hmgcs1 (120532537).
3. (S)-3-Hydroxy-3-methylglutaryl-CoA => Acetoacetate + Acetyl-CoA. (S)-3-Hydroxy-3-methylglutaryl-CoA <=> Acetyl-CoA + Acetoacetate (R01360, EC 4.1.3.4). Catalysed by hydroxymethylglutaryl-CoA lyase: hmgcll1 (120516711), 120517806.
4. Acetoacetate <=> (R)-3-Hydroxybutanoate. (R)-3-Hydroxybutanoate + NAD+ <=> Acetoacetate + NADH + H+ (R01361, EC 1.1.1.30). Catalysed by 3-hydroxybutyrate dehydrogenase: bdh1 (120533776).
5. From the product of step 3: Acetoacetate => Acetone. Reaction R01366. No gene is listed for this step.

Further reactions
* Acetoacetate <=> Acetoacetyl-CoA. Succinyl-CoA + Acetoacetate <=> Succinate + Acetoacetyl-CoA (R00410, EC 2.8.3.5). Catalysed by 3-oxoacid CoA-transferase: oxct1a (120532545).
* Acetoacetate => Acetoacetyl-CoA. ATP + Acetoacetate + CoA <=> AMP + Diphosphate + Acetoacetyl-CoA (R01357, EC 6.2.1.16). Catalysed by acetoacetyl-CoA synthetase: aacs (120540643).
* Butanoyl-CoA => Crotonoyl-CoA. Butanoyl-CoA + FAD <=> FADH2 + Crotonoyl-CoA (R01175, EC 1.3.8.1). Catalysed by butyryl-CoA dehydrogenase: acads (120540704).
* Butanoic acid => Butanoyl-CoA. ATP + Butanoic acid + CoA <=> AMP + Diphosphate + Butanoyl-CoA (R01176, EC 6.2.1.2). Catalysed by medium-chain acyl-CoA synthetase: acsm3 (120543421).
* Crotonoyl-CoA <=> (S)-3-Hydroxybutanoyl-CoA. (S)-3-Hydroxybutanoyl-CoA <=> Crotonoyl-CoA + H2O (R03026, EC 4.2.1.17). Catalysed by enoyl-CoA hydratase: echs1 (120541782); enoyl-CoA hydratase / 3-hydroxyacyl-CoA dehydrogenase / 3,2-trans-enoyl-CoA isomerase: ehhadh (120531176); enoyl-CoA hydratase / long-chain 3-hydroxyacyl-CoA dehydrogenase: 120525654.
* (S)-3-Hydroxybutanoyl-CoA <=> Acetoacetyl-CoA. (S)-3-Hydroxybutanoyl-CoA + NAD+ <=> Acetoacetyl-CoA + NADH + H+ (R01975, EC 1.1.1.35). Catalysed by 3-hydroxyacyl-CoA dehydrogenase: hadh (120532280); enoyl-CoA hydratase / 3-hydroxyacyl-CoA dehydrogenase / 3,2-trans-enoyl-CoA isomerase: ehhadh.
* 2-Oxoglutarate => 2-Hydroxyglutarate. 2-Hydroxyglutarate + FAD <=> 2-Oxoglutarate + FADH2 (R03534, EC 1.1.99.2). Catalysed by 2-hydroxyglutarate dehydrogenase: l2hgdh (120519145).

Modules complete in this genome
* GABA (gamma-Aminobutyrate) shunt (M00027)
